Sulfur metabolism in Nocardia asiatica NBRC 100129
Subsystem of 1206721.4 (emmamglass/ProbioticsAndWomensHealth), a genome-scale metabolic model of Nocardia asiatica NBRC 100129. It holds 11 reactions and 26 genes.
The model file names no subsystems; reactions are grouped by the subsystem or pathway that their identifiers have in BiGG, VMH, KEGG or MetaCyc, so a group may be only a fragment of its pathway.
Gene identifiers with a prefix, such as slx:SLAV_15500, appear to be sequence matches in KEGG and can belong to other species.

1. thiosulfate:6-decylubiquinone oxidoreductase (rxn04961_c), EC 1.8.5.2
   Decylubiquinone + 2 H2S2O3 ⇌ Decylubiquinol + Tetrathionate  (cytosol)
   Genes: slx:SLAV_15500 or pvs:A1sIA79_01570

2. alkanesulfonate, reduced-FMN:oxygen oxidoreductase (rxn07204_c), EC 1.14.14.5
   Alkanesulfonate + O2 + FMNH2 ⇌ RCHO + H2O + FMN + Sulfite  (cytosol)
   Genes: toq:HCG51_03675 or nbr:O3I_040505 or apra:G3A50_03745 or pam:PANA_1376 or nbr:O3I_025950 or nah:F5544_08225 or ret:RHE_PB00125 or bra:BRADO4512 or meti:DK427_08885

3. thiosulfate:cyanide sulfurtranserase (rxn01416_c), EC 2.8.1.1
   HCN + H2S2O3 ⇌ Thiocyanate + H+ + Sulfite  (cytosol)
   Genes: bri:FDF13_08965 or rop:ROP_30000 or noz:DMB37_26900 or nbr:O3I_003320 or nfa:NFA_9900 or gob:Gobs_1776

4. Sulfite:ferricytochrome-c oxidoreductase (rxn00378_c), EC 1.8.2.1
   H2O + Sulfite + 2 Cytochrome c3+ ⇌ Sulfate + 3 H+ + 2 Cytochrome c2+  (cytosol)
   Genes: scya:EJ357_02505

5. hydrogen-sulfide:flavocytochrome c oxidoreductase (rxn16341_c), EC 1.8.2.3
   2 Cytochrome c3+ + H2S ⇌ S + H+ + 2 Cytochrome c2+  (cytosol)
   Genes: hdt:HYPDE_27038

6. Phosphoadenylyl-Sulfate Reductase (Thioredoxin) (rxn33736_c), EC 1.8.4.8
   3-phosphoadenylylsulfate + trdrd ⇌ Adenosine 3-5-bisphosphate + H+ + Sulfite + trdox  (cytosol)
   Genes: ncy:NOCYR_1486 or dfd:Desfe_1290

7. Sulfite Reductase (Ferredoxin) (rxn32796_c), EC 1.8.7.1
   6 H+ + Sulfite + 6 Reducedferredoxin ⇌ 3 H2O + H2S + 6 Oxidizedferredoxin  (cytosol)
   Genes: nbr:O3I_009520

8. 3'-Phospho-5'-Adenylyl Sulfate 3'-Phosphohydrolase (rxn33222_c), EC 3.1.3.7
   H2O + 3-phosphoadenylylsulfate → Phosphate + APS  (cytosol)
   Genes: nbr:O3I_030525

9. Amp,Sulfite:Acceptor Oxidoreductase (Adenosine-5'-Phosphosulfate-Forming) (rxn11934_c), EC 1.8.99.2
   APS + FADH2 → Sulfite + FAD + AMP + H+  (cytosol)
   Genes: hals:D7D81_17750 or deo:CAY53_05540

10. dimethyl sulfide:menaquinone oxidoreductase (rxn16343_c), EC 1.8.5.3
   Methyl sulfide + H2O + mql7 ⇌ DMSO + Menaquinol  (cytosol)
   Genes: csi:P262_02825

11. L-Homocysteine Hydrogen-Sulfide-Lyase (Deaminating; 2-Oxobutanoate-Forming) (rxn00949_c), EC 4.4.1.2
   H2O + Homocysteine → NH3 + H+ + 2-Oxobutyrate + H2S  (cytosol)

Genes: slx:SLAV_15500, pvs:A1sIA79_01570, hals:D7D81_17750, deo:CAY53_05540, toq:HCG51_03675, nbr:O3I_040505, apra:G3A50_03745, pam:PANA_1376, nbr:O3I_025950, nah:F5544_08225, ret:RHE_PB00125, bra:BRADO4512, meti:DK427_08885, bri:FDF13_08965, rop:ROP_30000, noz:DMB37_26900, nbr:O3I_003320, nfa:NFA_9900, gob:Gobs_1776, scya:EJ357_02505, ncy:NOCYR_1486, dfd:Desfe_1290, nbr:O3I_030525, csi:P262_02825, nbr:O3I_009520, hdt:HYPDE_27038